Lipid A biosynthesis in Moraxella catarrhalis BBH18

Genome GCF_000092265.1 (Gammaproteobacteria); 9 of 9 orthologous groups present.

- LpxA, Acyl-[acyl carrier protein]--UDP-N-acetylglucosamine O-acyltransferase (COG1043; EC 2.3.1.129): MCR_RS02525 (WP_013107780.1, 257 aa)
  a (3R)-hydroxyacyl-[ACP] + UDP-N-acetyl-alpha-D-glucosamine = a UDP-3-O-[(3R)-3-hydroxyacyl]-N-acetyl-alpha-D-glucosamine + holo-[ACP]
- LpxC, UDP-3-O-acyl-N-acetylglucosamine deacetylase (COG0774; EC 3.5.1.108): MCR_RS02010 (WP_003663316.1, 301 aa)
  a UDP-3-O-[(3R)-3-hydroxyacyl]-N-acetyl-alpha-D-glucosamine + H2O = a UDP-3-O-[(3R)-3-hydroxyacyl]-alpha-D-glucosamine + acetate
- LpxD, UDP-3-O-[3-hydroxymyristoyl] glucosamine N-acyltransferase (COG1044; EC 2.3.1.191): MCR_RS02515 (WP_003660699.1, 337 aa)
  a UDP-3-O-[(3R)-3-hydroxyacyl]-alpha-D-glucosamine + a (3R)-hydroxyacyl-[ACP] = a UDP-2-N,3-O-bis[(3R)-3-hydroxyacyl]-alpha-D-glucosamine + holo-[ACP] + H(+)
- LpxB, Lipid A disaccharide synthetase (COG0763; EC 2.4.1.182): MCR_RS05270 (WP_013108026.1, 426 aa)
  a lipid X + a UDP-2-N,3-O-bis[(3R)-3-hydroxyacyl]-alpha-D-glucosamine = a lipid A disaccharide + UDP + H(+)
- LpxK, Tetraacyldisaccharide-1-P 4'-kinase (Lipid A 4'-kinase) (COG1663; EC 2.7.1.130): MCR_RS03735 (WP_041786794.1, 345 aa)
  a lipid A disaccharide + ATP = a lipid IVA + ADP + H(+)
- KdsA, 3-deoxy-D-manno-octulosonic acid (KDO) 8-phosphate synthase (COG2877; EC 2.5.1.55): MCR_RS05960 (WP_172798032.1, 283 aa)
  D-arabinose 5-phosphate + phosphoenolpyruvate + H2O = 3-deoxy-alpha-D-manno-2-octulosonate-8-phosphate + phosphate
- KdsB, CMP-2-keto-3-deoxyoctulosonic acid synthetase (COG1212; EC 2.7.7.38): MCR_RS03740 (WP_003669745.1, 253 aa)
  3-deoxy-alpha-D-manno-oct-2-ulosonate + CTP = CMP-3-deoxy-beta-D-manno-octulosonate + diphosphate
- KdtA, 3-deoxy-D-manno-octulosonic-acid transferase (COG1519; EC 2.4.99.12;EC 2.4.99.13): MCR_RS06215 (WP_003665665.1, 435 aa)
  a lipid IVA + CMP-3-deoxy-beta-D-manno-octulosonate = an alpha-Kdo-(2->6)-lipid IVA + CMP + H(+); an alpha-Kdo-(2->6)-lipid IVA + CMP-3-deoxy-beta-D-manno-octulosonate = an alpha-Kdo-(2->4)-alpha-Kdo-(2->6)-lipid IVA + CMP + H(+)
- LpxP, Palmitoleoyl-ACP: Kdo2-lipid-IV acyltransferase (COG1560; EC 2.3.1.242): MCR_RS03910 (WP_003658313.1, 347 aa), MCR_RS05375 (WP_013108036.1, 307 aa)
  (9Z)-hexadecenoyl-[ACP] + alpha-Kdo-(2->4)-alpha-Kdo-(2->6)-lipid IVA (E. coli) = (9Z)-hexadecenoyl-(Kdo)2-lipid IVA (E. coli) + holo-[ACP]
